Lipoprotein biosynthesis (N-acyl transfer) in Actinomadura craniellae

Class: Protein modification. Proteins placed by automatic annotation (unreviewed entries).

Member: apolipoprotein N-acyltransferase (EC 2.3.1.269). Genes: lnt (DPM19_33055, A0A365GW25), lnt (DPM19_17135, A0A365H4R2)
  N-terminal S-1,2-diacyl-sn-glyceryl-L-cysteinyl-[lipoprotein] + a glycerophospholipid = N-acyl-S-1,2-diacyl-sn-glyceryl-L-cysteinyl-[lipoprotein] + a 2-acyl-sn-glycero-3-phospholipid + H(+) [RHEA:48228]
